Organism: Triticum dicoccoides
Source: MapMan bin assignment (PLAZA 5.0)

Bifunctional beta-D-xylosidase (10):
LOC119285541 LOC119286195 LOC119286216 LOC119295591 LOC119295614 LOC119308392 TRIDC2AG011420 TRIDC2BG013900 TRIDC4BG034570 TRIDC5AG023450

Bifunctional beta-D-xylosidase (19):
LOC119286024, LOC119286684, LOC119287066, LOC119293531, LOC119295063, LOC119295562, LOC119317823, LOC119322594, LOC119324766, LOC119355770, LOC119364910, LOC119366142, TRIDC2AG073320, TRIDC3BG077280, TRIDC4AG007160, TRIDC4AG027790, TRIDC4BG004490, TRIDC4BG043870, TRIDC6AG037660

MapMan bin: Cell wall organisation > pectin > rhamnogalacturonan I > modification and degradation > alpha-L-arabinofuranosidase activities
Identifier: 21.3.2.2.4
Parent bin: Cell wall organisation > pectin > rhamnogalacturonan I > modification and degradation
Child terms with annotated genes: Cell wall organisation > pectin > rhamnogalacturonan I > modification and degradation > alpha-L-arabinofuranosidase activities > bifunctional alpha-L-arabinofuranosidase and beta-D-xylosidase (ASD) (10); Cell wall organisation > pectin > rhamnogalacturonan I > modification and degradation > alpha-L-arabinofuranosidase activities > bifunctional alpha-L-arabinofuranosidase and beta-D-xylosidase (BXL) (19)
